# Sulfur metabolism - Pollicipes pollicipes (gooseneck barnacle)
KEGG pathway ppoi00920
Organism: Pollicipes pollicipes (gooseneck barnacle) (Eukaryotes > Animals > other Arthropods > Crustaceans)
Projected from a reference pathway through KEGG orthologs, so not all of it need apply to this organism.
Class: Metabolism > Energy metabolism

Reactions:
  Sulfate <=> Adenylyl sulfate. ATP + Sulfate <=> Diphosphate + Adenylyl sulfate (R00529, EC 2.7.7.4). Catalysed by 3'-phosphoadenosine 5'-phosphosulfate synthase: 119104506, 119104509.
  Adenylyl sulfate => 3'-Phosphoadenylyl sulfate. ATP + Adenylyl sulfate <=> ADP + 3'-Phosphoadenylyl sulfate (R00509, EC 2.7.1.25). Catalysed by 3'-phosphoadenosine 5'-phosphosulfate synthase: 119104506, 119104509.
  3'-Phosphoadenylyl sulfate => Adenylyl sulfate. 3'-Phosphoadenylyl sulfate + H2O <=> Adenylyl sulfate + Orthophosphate (R00508, EC 3.1.3.7). Catalysed by 3'(2'), 5'-bisphosphate nucleotidase: 119112075.
  Sulfite => Sulfate. Sulfite + Oxygen + H2O <=> Sulfate + Hydrogen peroxide (R00533, EC 1.8.3.1). Catalysed by sulfite oxidase: 119098169, shop (119099141).
  Hydrogen sulfide => S-Sulfanylglutathione. Hydrogen sulfide + Glutathione + Quinone <=> S-Sulfanylglutathione + Hydroquinone (R11929, EC 1.8.5.8). Catalysed by eukaryotic sulfide quinone oxidoreductase: 119112283, 119112637.
  S-Sulfanylglutathione => Sulfite. S-Sulfanylglutathione + Oxygen + H2O <=> Glutathione + Sulfite (R08678, EC 1.13.11.18). Catalysed by sulfur dioxygenase: 119091418, 119094287, 119101196.
  Methanethiol => Hydrogen sulfide. Methanethiol + Oxygen + H2O <=> Hydrogen sulfide + Formaldehyde + Hydrogen peroxide (R01851, EC 1.8.3.4). Catalysed by methanethiol oxidase: 119104188.
